Organism: Massilia putida 6NM-7, genome GCF_001941825.1 (Betaproteobacteria); 32 of 33 orthologous groups of one pathway present.

- RplA, Ribosomal protein L1 (COG0081): BVG12_RS21485 (WP_075794182.1, 231 aa)
- RplB, Ribosomal protein L2 (COG0090): BVG12_RS21820 (WP_036240335.1, 275 aa)
- RplC, Ribosomal protein L3 (COG0087): BVG12_RS21805 (WP_075794236.1, 218 aa)
- RplD, Ribosomal protein L4 (COG0088): BVG12_RS21810 (WP_036240331.1, 206 aa)
- RplE, Ribosomal protein L5 (COG0094): BVG12_RS21865 (WP_075794238.1, 179 aa)
- RplF, Ribosomal protein L6P/L9E (COG0097): BVG12_RS21880 (WP_075794240.1, 177 aa)
- RplI, Ribosomal protein L9 (COG0359): BVG12_RS12590 (WP_075792682.1, 150 aa)
- RplJ, Ribosomal protein L10 (COG0244): BVG12_RS21490 (WP_075794183.1, 174 aa)
- RplL, Ribosomal protein L7/L12 (COG0222): BVG12_RS21495 (WP_052234154.1, 124 aa)
- RplM, Ribosomal protein L13 (COG0102): BVG12_RS24035 (WP_036235400.1, 142 aa)
- RplN, Ribosomal protein L14 (COG0093): BVG12_RS21855 (WP_036240346.1, 122 aa)
- RplO, Ribosomal protein L15 (COG0200): BVG12_RS21900 (WP_036240364.1, 143 aa)
- RplP, Ribosomal protein L16/L10AE (COG0197): BVG12_RS21840 (WP_005663456.1, 139 aa)
- RplQ, Ribosomal protein L17 (COG0203): BVG12_RS21940 (WP_075794244.1, 131 aa)
- RplR, Ribosomal protein L18 (COG0256): BVG12_RS21885 (WP_075794241.1, 120 aa)
- RplS, Ribosomal protein L19 (COG0335): BVG12_RS27205 (WP_075795129.1, 127 aa)
- RplT, Ribosomal protein L20 (COG0292): BVG12_RS08605 (WP_036228505.1, 119 aa)
- RplU, Ribosomal protein L21 (COG0261): BVG12_RS25575 (WP_036230184.1, 103 aa)
- RplV, Ribosomal protein L22 (COG0091): BVG12_RS21830 (WP_179966292.1, 110 aa)
- RplW, Ribosomal protein L23 (COG0089): BVG12_RS21815 (WP_036240333.1, 105 aa)
- RplX, Ribosomal protein L24 (COG0198): BVG12_RS21860 (WP_036240348.1, 104 aa)
- RplY, Ribosomal protein L25 (general stress protein Ctc) (COG1825): BVG12_RS22125 (WP_075794276.1, 195 aa)
- RpmA, Ribosomal protein L27 (COG0211): BVG12_RS25580 (WP_075794850.1, 90 aa)
- RpmB, Ribosomal protein L28 (COG0227): BVG12_RS14485 (WP_025511730.1, 78 aa)
- RpmC, Ribosomal protein L29 (COG0255): BVG12_RS21845 (WP_056449176.1, 63 aa)
- RpmD, Ribosomal protein L30/L7E (COG1841): BVG12_RS21895 (WP_036240361.1, 59 aa)
- RpmE, Ribosomal protein L31 (COG0254): BVG12_RS16775 (WP_036236125.1, 89 aa)
- RpmF, Ribosomal protein L32 (COG0333): BVG12_RS10200 (WP_005666806.1, 60 aa)
- RpmG, Ribosomal protein L33 (COG0267): BVG12_RS14490 (WP_005665735.1, 55 aa)
- RpmH, Ribosomal protein L34 (COG0230): BVG12_RS18440 (WP_075796440.1, 44 aa)
- RpmI, Ribosomal protein L35 (COG0291): BVG12_RS08610 (WP_036228503.1, 66 aa)
- RpmJ, Ribosomal protein L36 (COG0257): BVG12_RS21915 (WP_005663407.1, 37 aa)
Not found in this genome: RplK (COG0080)

Pathway or system: Ribosome 50S subunit.
